Oxidative Phosphorylation in Mycoplasma spumans ATCC 19526
Subsystem of EMBL GEMs Mycoplasma spumans ATCC 19526, a genome-scale metabolic model of Mycoplasma spumans ATCC 19526. It holds 4 reactions and 3 genes.
The model file names no subsystems; reactions are grouped by the subsystem or pathway that their identifiers have in BiGG, VMH, KEGG or MetaCyc, so a group may be only a fragment of its pathway.

1. Calcium transport via ABC system, EC 3.6.3.8
   ATP [cytosol] + H2O [cytosol] + Calcium [extracellular space] -> ADP [cytosol] + Calcium [cytosol] + H+ [cytosol] + Phosphate [cytosol]
   Genes: WP_027122567.1

2. L-Lactate dehydrogenase (ubiquinone), EC 1.1.2.3
   L-Lactate + Ubiquinone-8 -> Pyruvate + Ubiquinol-8  (cytosol)

3. L-Lactate dehydrogenase (menaquinone), EC 1.1.2.3
   L-Lactate + Menaquinone 8 -> Menaquinol 8 + Pyruvate  (cytosol)

4. Thioredoxin reductase (NADPH), EC 1.8.1.9
   H+ + NADPH + Oxidized thioredoxin -> NADP+ + Reduced thioredoxin  (cytosol)
   Genes: WP_027122769.1 or WP_036476107.1

Genes: WP_027122567.1, WP_027122769.1, WP_036476107.1